L-methionine biosynthesis via de novo pathway in Flavobacterium limnosediminis JC2902

Class: Amino-acid biosynthesis. Proteins placed by automatic annotation (unreviewed entries).

Sub-pathway: L-homocysteine from O-succinyl-L-homoserine
Step 1 of 1. Genes: metZ (FLJC2902T_00460, V6SS96)
  O-succinyl-L-homoserine + hydrogen sulfide = L-homocysteine + succinate [RHEA:27826]

Sub-pathway: L-homoserine from L-aspartate
Step 1 of 3: aspartate kinase (EC 2.7.2.4). Genes: FLJC2902T_10270 (V6SRA1)
  L-aspartate + ATP = 4-phospho-L-aspartate + ADP [RHEA:23776]
Step 1 of 3: aspartate kinase (EC 2.7.2.4); homoserine dehydrogenase (EC 1.1.1.3). Genes: FLJC2902T_00470 (V6ST04)
  L-aspartate + ATP = 4-phospho-L-aspartate + ADP [RHEA:23776]
  L-homoserine + NAD(+) = L-aspartate 4-semialdehyde + NADH + H(+) [RHEA:15757]
  L-homoserine + NADP(+) = L-aspartate 4-semialdehyde + NADPH + H(+) [RHEA:15761]
Step 2 of 3: aspartate-semialdehyde dehydrogenase (EC 1.2.1.11). Genes: asd (FLJC2902T_02770, V6ST41)
  L-aspartate 4-semialdehyde + phosphate + NADP(+) = 4-phospho-L-aspartate + NADPH + H(+) [RHEA:24284]
